Organism: Brumimicrobium salinarum. Proteins placed by automatic annotation (unreviewed entries).

Member: tRNA (guanine(46)-N(7))-methyltransferase (EC 2.1.1.33). Genes: trmB (CW751_14330, A0A2I0QZ29)
  guanosine(46) in tRNA + S-adenosyl-L-methionine = N(7)-methylguanosine(46) in tRNA + S-adenosyl-L-homocysteine [RHEA:42708]

Pathway: N(7)-methylguanine-tRNA biosynthesis (trna modification) in Brumimicrobium salinarum.
